Organism: Danio rerio

Inferred computationally, by protein orthology, from the curated human pathway; names of forms and residue numbers follow that pathway's proteins.

Steps in order:

Step 1: Phospholipase C-gamma1 binds to the activated EGF receptor
Equation: EGF-like ligands:p-6Y EGFR dimer [plasma membrane] + PLCG1 [cytosol] → EGF-like ligands:p-6Y-EGFR:PLCG1 [plasma membrane]
Where:
  EGF-like ligands:p-6Y EGFR dimer = complex of 2 EGF-like ligands, 2 p-6Y-EGFR (egfra)
  EGF-like ligands = any of areg(40-89), hbegfa(101-187), EPGN(23-154), BTC(32-111)
  p-6Y-EGFR (egfra): with O4'-phospho-L-tyrosine at 1016, O4'-phospho-L-tyrosine at 1069, O4'-phospho-L-tyrosine at 1092, O4'-phospho-L-tyrosine at 1110, O4'-phospho-L-tyrosine at 1172, O4'-phospho-L-tyrosine at 1197
  EGF-like ligands:p-6Y-EGFR:PLCG1 = complex of EGF-like ligands:p-6Y EGFR dimer, PLCG1
Evidence (PubMed): 2153914, 2472219
Follows, from another pathway: EGFR autophosphorylation; Phosphorylation of EGFR by SRC kinase
Next: step 2

Step 2: EGFR activates PLC-gamma1 by phosphorylation
Equation: EGF-like ligands:p-6Y-EGFR:PLCG1 [plasma membrane] + 4 ATP [cytosol] → EGF-like ligand:p-6Y-EGFR:p-Y472,771,783,1254-PLCG1 [plasma membrane] + 4 ADP [cytosol]
Enzyme or catalyst: EGF-like ligands:p-6Y-EGFR:PLCG1 [plasma membrane], protein tyrosine kinase activity (active unit: p-6Y-EGFR (egfra)) (EC 2.7.10.2)
Where:
  EGF-like ligand:p-6Y-EGFR:p-Y472,771,783,1254-PLCG1 = complex of EGF-like ligands:p-6Y EGFR dimer, phospho-plcg1 {O4'-phospho-L-tyrosine at 472, O4'-phospho-L-tyrosine at 771, O4'-phospho-L-tyrosine at 783, O4'-phospho-L-tyrosine at 1253}
Evidence (PubMed): 1689311, 2472219
Next: step 3

Step 3: Active PLC-gamma1 dissociates from EGFR
Equation: EGF-like ligand:p-6Y-EGFR:p-Y472,771,783,1254-PLCG1 → EGF-like ligands:p-6Y EGFR dimer + phospho-plcg1 {O4'-phospho-L-tyrosine at 472, O4'-phospho-L-tyrosine at 771, O4'-phospho-L-tyrosine at 783, O4'-phospho-L-tyrosine at 1253}
Compartment: plasma membrane
Evidence (PubMed): 10579907

Members (6): A0A0R4INZ6, F1RB57, egfra, epgn, hbegfa, plcg1

These steps make up the pathway: EGFR interacts with phospholipase C-gamma
Reactome R-DRE-212718; GO: signal transduction (GO:0007165)

Part of: Signaling by EGFR

Evidence (PubMed): 1501243